EMBL GEMs Paraburkholderia sacchari LMG 19450: Cysteine Metabolism
Organism: Paraburkholderia sacchari LMG 19450
13 reactions and 24 genes.
The model file names no subsystems; reactions are grouped by the subsystem or pathway that their identifiers have in BiGG, VMH, KEGG or MetaCyc, so a group may be only a fragment of its pathway.

- Cys-Gly + H2O -> L-Cysteine + Glycine in the cytosol. Alanyl aminopeptidase (cys-gly) (EC 3.4.13.18), encoded by WP_035522394.1 or WP_035527454.1 or WP_035531091.1.
- L-Cysteine + H2O -> Hydrogen sulfide + Ammonium + Pyruvate in the cytosol. Cysteine Desulfhydrase (EC 4.4.1.8), encoded by WP_035525686.1 or WP_035530569.1 or WP_035530572.1.
- O-Acetyl-L-serine + Hydrogen sulfide -> Acetate + L-Cysteine + H+ in the cytosol. Cysteine synthase (EC 2.5.1.65), encoded by WP_035522495.1 or WP_035526641.1 or WP_035533652.1 or WP_084225799.1.
- L-Cysteine -> L-Alanine + Sulfur in the cytosol. Cysteine desulfurase, encoded by WP_035531091.1.
- D-Cysteine + H2O -> Hydrogen sulfide + Ammonium + Pyruvate in the cytosol. D-cysteine desulfhydrase (EC 4.4.1.15), encoded by WP_035530569.1.
- ATP + GTP + H2O + Sulfate -> Adenosine 5'-phosphosulfate + GDP + Phosphate + Diphosphate in the cytosol. Sulfate adenyltransferase (EC 2.7.7.4), encoded by WP_035535564.1 or (WP_035527466.1 and WP_035527655.1) or (WP_035527466.1 and WP_084225791.1).
- Adenosine 5'-phosphosulfate + ATP -> ADP + H+ + 3'-Phosphoadenylyl sulfate in the cytosol. Adenylyl-sulfate kinase (EC 2.7.1.25), encoded by WP_084224985.1 or (WP_035527466.1 and WP_035527655.1).
- 3'-Phosphoadenylyl sulfate + Reduced thioredoxin -> 2 H+ + Adenosine 3',5'-bisphosphate + Sulfite + Oxidized thioredoxin in the cytosol. Phosphoadenylyl-sulfate reductase (thioredoxin) (EC 1.8.4.8), encoded by WP_027797264.1.
- H2O + Adenosine 3',5'-bisphosphate -> AMP + Phosphate in the cytosol. 3',5'-bisphosphate nucleotidase (EC 3.1.3.7), encoded by WP_035520957.1.
- Glutaredoxin (reduced) + 3'-Phosphoadenylyl sulfate -> Glutaredoxin (oxidized) + 2 H+ + Adenosine 3',5'-bisphosphate + Sulfite in the cytosol. Phosphoadenylyl-sulfate reductase (glutaredoxin) (EC 1.8.4.8), encoded by WP_035523718.1 or WP_035531579.1.
- Acetyl-CoA + L-Serine <-> O-Acetyl-L-serine + CoA in the cytosol. Serine O-acetyltransferase (EC 2.3.1.30), encoded by WP_035529059.1 or WP_035529346.1 or WP_052148403.1 or WP_084225856.1.
- O-Acetyl-L-serine + Thiosulfate -> Acetate + S-Sulfo-L-cysteine in the cytosol. O-acetyl-L-serine sulfhydrylase (EC 2.5.1.47), encoded by WP_052148416.1.
- 2 Reduced glutathione + S-Sulfo-L-cysteine -> L-Cysteine + Oxidized glutathione + H+ + Sulfite in the cytosol. S-sulfo-L-cysteine sulfite lyase, no gene assigned.

Genes: WP_084224985.1, WP_035527466.1, WP_035527655.1, WP_035522394.1, WP_035527454.1, WP_035531091.1, WP_035520957.1, WP_035530569.1, WP_035525686.1, WP_035530572.1, WP_035522495.1, WP_035526641.1, WP_035533652.1, WP_084225799.1, WP_027797264.1, WP_035523718.1, WP_035531579.1, WP_035535564.1, WP_084225791.1, WP_035529059.1, WP_035529346.1, WP_052148403.1, WP_084225856.1, WP_052148416.1